A KEGG organism pathway
Organism: Mycolicibacterium frederiksbergense (Prokaryotes > Bacteria > Actinomycetota > Mycolicibacterium)
The steps and any description are KEGG's general ones. This genome's genes are matched to them by orthology.
Only part of this genome's gene assignments is listed here.

Reaction sequence 1 (genes listed for only part of it)
Step 1: D-Glucose 1-phosphate => dTDP-glucose. dTTP + D-Glucose 1-phosphate <=> Diphosphate + dTDP-glucose (R02328, EC 2.7.7.24). Catalysed by glucose-1-phosphate thymidylyltransferase: rfbA (EXE63_11860).
Step 2: dTDP-glucose => dTDP-4-oxo-6-deoxy-D-glucose. dTDP-glucose <=> dTDP-4-oxo-6-deoxy-D-glucose + H2O (R06513, EC 4.2.1.46). Catalysed by dTDP-glucose 4,6-dehydratase: rfbB (EXE63_09080).
Step 3: dTDP-4-oxo-6-deoxy-D-glucose => dTDP-4-dehydro-beta-L-rhamnose. Reaction R06514.
Step 4: dTDP-4-dehydro-beta-L-rhamnose => dTDP-L-rhamnose. dTDP-L-rhamnose + NADP+ <=> dTDP-4-dehydro-beta-L-rhamnose + NADPH + H+ (R02777, EC 1.1.1.133). Catalysed by dTDP-4-dehydrorhamnose reductase: rfbD (EXE63_07615).

Further reactions
Sedoheptulose 7-phosphate <=> D-glycero-beta-D-manno-Heptose 7-phosphate (R05645, EC 5.3.1.28). Catalysed by D-sedoheptulose 7-phosphate isomerase: EXE63_25530.
Sedoheptulose 7-phosphate <=> D-glycero-alpha-D-manno-Heptose 7-phosphate (R09769, EC 5.3.1.28). Catalysed by D-sedoheptulose 7-phosphate isomerase: EXE63_25530.
N-Acetyl-alpha-D-glucosamine 1-phosphate => UDP-N-acetyl-alpha-D-glucosamine. UTP + N-Acetyl-alpha-D-glucosamine 1-phosphate <=> Diphosphate + UDP-N-acetyl-alpha-D-glucosamine (R00416, EC 2.7.7.23). Catalysed by bifunctional UDP-N-acetylglucosamine pyrophosphorylase / glucosamine-1-phosphate N-acetyltransferase: glmU (EXE63_21485).

The pathway described above: O-Antigen nucleotide sugar biosynthesis - Mycolicibacterium frederiksbergense
KEGG pathway mfre00541
Class: Metabolism > Glycan biosynthesis and metabolism

Modules complete in this genome
dTDP-L-Rha biosynthesis, Glc-1P => dTDP-L-Rha (M00793)
